Target: Lect2
Organism: Mus musculus (translated from human by orthology)
Identifier: A0A0R4J0R8

Regulation collected from pathway and interaction resources:
- Signalling regulators without a cited paper, each activates Lect2: Cebpa, Cebpb, Cebpd, Crebbp, Ctnnb1, Pim1, Smarca2 [Wang]
- Signalling regulators without a cited paper, each inhibits Lect2: Myb [Wang]
- Ctnnb1 (Catenin beta-1) induces transcription of Lect2 [TFactS; PMID 15239100]